L-proline degradation into L-glutamate in Novosphingobium aerophilum

Class: Amino-acid degradation. Proteins placed by automatic annotation (unreviewed entries).

Sub-pathway: L-glutamate from L-proline
Step 2 of 2: L-glutamate gamma-semialdehyde dehydrogenase (EC 1.2.1.88); proline dehydrogenase (EC 1.5.5.2). Genes: putA (H7F49_07750, A0A7X1F7B9)
  L-glutamate 5-semialdehyde + NAD(+) + H2O = L-glutamate + NADH + 2 H(+) [RHEA:30235]
  L-proline + a quinone = (S)-1-pyrroline-5-carboxylate + a quinol + H(+) [RHEA:23784]
